# Bifidobacterium longum BXY01

Carbohydrate-active enzymes of this genome, by CAZy family (locus or protein name [GenBank protein]).
Taxonomy ID: 216816
Lineage: cellular organisms; Bacteria; Bacillati; Actinomycetota; Actinomycetes; Bifidobacteriales; Bifidobacteriaceae; Bifidobacterium
Glycoside Hydrolases (GH) in 65 proteins; GlycosylTransferases (GT) in 22 proteins; Carbohydrate Esterases (CE) in 2 proteins; Carbohydrate-Binding Modules (CBM) in 9 proteins

GH2
  GS08_03895 [AIF90304.1]
  GS08_07880 (fragment) [AIF91023.1]
  GS08_03245 (fragment) [AIF90186.1]
GH3
  GS08_06655 [AIF90797.1]
  GS08_03510 [AIF90235.1]
  GS08_08005 [AIF91048.1]
GH5
  GS08_07990 [AIF91045.1]
  GS08_06665 [AIF90798.1]
GH8
  GS08_08310 [AIF91104.1]
GH13
  GS08_01415 [AIF89858.1]
  GS08_00550 [AIF89702.1]
  GS08_10310 [AIF91456.1]
  GS08_00600 [AIF89712.1]
  GS08_04315 [AIF90378.1]
  GS08_00585 [AIF89709.1]
  GS08_10320 [AIF91458.1]
  GS08_09365 (fragment) [AIF91289.1]
GH20
  GS08_07345 [AIF90923.1]
GH27
  GS08_09910 (probable fragment) [AIF91385.1]
GH29
  GS08_01715 [AIF89910.1]
GH30+CBM13
  GS08_10135 [AIF91426.1]
GH31
  GS08_06850 [AIF90831.1]
GH32
  GS08_07075 [AIF90873.1]
  GS08_02415 [AIF90034.1]
GH35
  GS08_09950 [AIF91393.1]
GH36
  GS08_10375 [AIF91469.1]
  GS08_10315 [AIF91457.1]
GH38
  GS08_06690 [AIF90803.1]
  GS08_06685 [AIF90802.1]
  GS08_10175 [AIF91432.1]
GH42
  GS08_03915 (fragment) [AIF90307.1]
  GS08_02715 [AIF90090.1]
  GS08_02170 [AIF89993.1]
  GS08_10025 [AIF91407.1]
GH43
  GS08_10130 [AIF91425.1]
  GS08_09940 [AIF91391.1]
  GS08_09945 (possible fragment) [AIF91392.1]
  GS08_00695 [AIF89730.1]
  GS08_09920 [AIF91387.1]
  GS08_10000 [AIF91402.1]
  GS08_10230 [AIF91443.1]
  GS08_08295 [AIF91101.1]
GH43+CBM91
  GS08_08320 [AIF91106.1]
  GS08_08300 [AIF91102.1]
GH50
  GS08_09935 [AIF91390.1]
GH51
  GS08_09905 [AIF91384.1]
  GS08_02865 [AIF90119.1]
  GS08_08930 [AIF91213.1]
  GS08_02725 [AIF90092.1]
GH53+CBM61
  GS08_02180 [AIF89995.1]
GH77
  GS08_00595 [AIF89711.1]
  GS08_09140 [AIF91253.1]
GH85
  GS08_06650 [AIF90796.1]
GH95
  GS08_01720 [AIF89911.1]
GH112
  GS08_08740 [AIF91182.1]
GH120
  GS08_08285 [AIF91099.1]
GH125
  GS08_06635 [AIF90793.1]
GH127
  GS08_09930 [AIF91389.1]
GH129
  GS08_04760 [AIF90459.1]
GH184
  GS08_04405 [AIF90395.1]
GHnc
  GS08_02295 [AIF90012.1]
GT2
  GS08_08500 [AIF91140.1]
  GS08_10445 [AIF91482.1]
  GS08_09745 [AIF91355.1]
  GS08_07410 [AIF90935.1]
  GS08_00395 (fragment) [AIF89675.1]
  GS08_08510 [AIF91142.1]
  GS08_01160 [AIF89812.1]
GT2+GT111+GT8
  GS08_09765 [AIF91358.1]
GT4
  GS08_04770 [AIF90461.1]
  GS08_07960 [AIF91039.1]
  GS08_03070 [AIF90155.1]
GT28
  GS08_06735 [AIF90810.1]
GT35
  GS08_00260 [AIF89649.1]
GT51
  GS08_00810 [AIF89752.1]
  GS08_02350 [AIF90023.1]
GT111+GT8
  GS08_09800 [AIF91364.1]
GT119
  GS08_06740 [AIF90811.1]
  GS08_00310 [AIF89659.1]
GTnc
  GS08_03650 [AIF90261.1]
CE9
  GS08_06605 [AIF90787.1]
CE20
  GS08_08315 [AIF91105.1]
CBM48+GH13
  GS08_09125 [AIF91250.1]
  GS08_03775 [AIF90285.1]
  GS08_03685 [AIF90268.1]
  GS08_00620 [AIF89716.1]
CBM50
  GS08_06800 [AIF90823.1]